Adenosylcobalamin biosynthesis in Polaribacter reichenbachii

Class: Cofactor biosynthesis. Proteins placed by automatic annotation (unreviewed entries).

Sub-pathway: adenosylcobalamin from cob(II)yrinate a,c-diamide
Step 2 of 7: corrinoid adenosyltransferase (EC 2.5.1.17). Genes: LPB301_16250 (A0A1B8TQ72)
  2 cob(II)alamin + reduced [electron-transfer flavoprotein] + 2 ATP = 2 adenosylcob(III)alamin + 2 triphosphate + oxidized [electron-transfer flavoprotein] + 3 H(+) [RHEA:28671]
  2 cob(II)yrinate a,c diamide + reduced [electron-transfer flavoprotein] + 2 ATP = 2 adenosylcob(III)yrinate a,c-diamide + 2 triphosphate + oxidized [electron-transfer flavoprotein] + 3 H(+) [RHEA:11528]
